Organism: Sphaerochaeta pleomorpha str. Grapes. Proteins placed by automatic annotation (unreviewed entries).

Sub-pathway: D-xylulose 5-phosphate from L-arabinose (bacterial route)
Step 1 of 3: L-arabinose isomerase (EC 5.3.1.4). Genes: araA (SpiGrapes_3064, G8QYG4)
  beta-L-arabinopyranose = L-ribulose [RHEA:14821]

Pathway: L-arabinose degradation via L-ribulose (carbohydrate degradation) in Sphaerochaeta pleomorpha str. Grapes.
